Organism: Beta vulgaris
Source: MapMan bin assignment (PLAZA 5.0)

Genes assigned to this bin (9):
EL10Ac9g21322, EL10Ac1g02044, EL10Ac9g21310, EL10Ac9g21309, EL10Ac9g21311, EL10Ac9g22489, EL10Ac3g06432, EL10Ac9g21313, EL10Ac6g13156

MapMan bin: Carbohydrate metabolism > starch metabolism > degradation > hydrolysis and phosphorolysis > amylase activities > alpha amylase
Identifier: 3.2.3.3.1.1
Parent bin: Carbohydrate metabolism > starch metabolism > degradation > hydrolysis and phosphorolysis > amylase activities
